One subsystem of EMBL GEMs Jannaschia helgolandensis DSM 14858, a genome-scale metabolic model of Jannaschia helgolandensis DSM 14858: 5 reactions and 4 genes.
The model file names no subsystems; reactions are grouped by the subsystem or pathway that their identifiers have in BiGG, VMH, KEGG or MetaCyc, so a group may be only a fragment of its pathway.

reaction | equation | compartment | EC | gene rule | PMID
Nicotinate-mononucleotide adenylyltransferase | ATP + Deamino-NAD+ + L-Glutamine + H2O => AMP + L-Glutamate + H+ + NAD+ + Diphosphate | cytosol | 6.3.5.1 | BMY38_RS14620 | -
Nicotinamide ribonucleotide phosphohydrolase | H2O + NMN => Phosphate + N Ribosylnicotinamide C11H15N2O5 | cytosol | 3.1.3.5 | sucC | -
Purine nucleoside phosphorylase | Phosphate + N Ribosylnicotinamide C11H15N2O5 <=> H+ + Nicotinamide + Alpha-D-Ribose 1-phosphate | cytosol | 2.4.2.1 | deoD or BMY38_RS04650 | -
Nucleotide phosphatase | H+ + Nicotinate + Alpha-D-Ribose 1-phosphate => Phosphate + Nicotinate D-ribonucleoside | cytosol | 2.4.2.1 | - | -
Nicotinate D-ribonucleotide synthase (ATP) | ATP + Nicotinate D-ribonucleoside => ADP + H+ + Nicotinate D-ribonucleotide | cytosol | 2.7.1.173 | sucC | -

Subsystem: NAD Metabolism